Organism: Snodgrassella alvi wkB2, genome GCF_000600005.1 (Betaproteobacteria); 2 of 3 orthologous groups of one pathway present.

- LipA, Lipoate synthase (COG0320; EC 2.8.1.8): SALWKB2_RS02110 (WP_025330040.1, 318 aa)
- LipB, Lipoate-protein ligase B (COG0321; EC 2.3.1.181): SALWKB2_RS02105 (WP_025330039.1, 214 aa)
Not found in this genome: LplA (COG0095)

Pathway or system: Lipoate biosynthesis.
